Ighv1-53
Organism: Mus musculus (translated from human by orthology)
Identifier: A0A075B5W3

Regulation collected from pathway and interaction resources:
- Arid3a (AT-rich interactive domain-containing protein 3A) acts on Ighv1-53 [SPIKE; PMID 12193717]
- Foxp3 (Forkhead box protein P3) regulates transcription of Ighv1-53 [HTRIdb; PMID 20554955]
- Transcription factors without a cited paper, each regulates transcription of Ighv1-53: Arid3a [TFe, DoRothEA confidence A]